Haecon_GEMv0.0 (haecon-GEM): Beta oxidation of odd-chain fatty acids (mitochondrial)
Organism: Haemonchus contortus
38 reactions and 10 genes.

reaction | equation | compartment | EC | gene rule | PMID
MAR03170 | FAD + heneicosanoyl-CoA -> (2E)-heneicosenoyl-CoA + FADH2 | mitochondria | 1.3.8.7, 1.3.8.8, 1.3.8.9, 1.3.99.- | V3C99_001197 or V3C99_013637 | -
MAR03171 | (2E)-heneicosenoyl-CoA + H2O -> 3-hydroxyheneicosanoyl-CoA | mitochondria | 4.2.1.17 | V3C99_005832 | -
MAR03172 | 3-hydroxyheneicosanoyl-CoA + NAD+ -> 3-oxoheneicosanoyl-CoA + H+ + NADH | mitochondria | 1.1.1.35, 1.1.1.211 | (V3C99_014647 or V3C99_018939) and V3C99_005832 and V3C99_009075 | -
MAR03173 | 3-oxoheneicosanoyl-CoA + CoA -> acetyl-CoA + nonadecanoyl-CoA | mitochondria | 2.3.1.16, 1.1.1.211 | V3C99_000507 and V3C99_002456 and V3C99_005832 | -
MAR03174 | FAD + nonadecanoyl-CoA -> (2E)-nonadecenoyl-CoA + FADH2 | mitochondria | 1.3.8.7, 1.3.8.8, 1.3.8.9, 1.3.99.- | V3C99_001197 or V3C99_013637 | -
MAR03175 | (2E)-nonadecenoyl-CoA + H2O -> 3-hydroxynonadecanoyl-CoA | mitochondria | 4.2.1.17 | V3C99_005832 | -
MAR03176 | 3-hydroxynonadecanoyl-CoA + NAD+ -> 3-oxononadecanoyl-CoA + H+ + NADH | mitochondria | 1.1.1.35, 1.1.1.211 | (V3C99_014647 or V3C99_018939) and V3C99_005832 and V3C99_009075 | -
MAR03177 | 3-oxononadecanoyl-CoA + CoA -> acetyl-CoA + heptadecanoyl-CoA | mitochondria | 2.3.1.16, 1.1.1.211 | V3C99_000507 and V3C99_002456 and V3C99_005832 | -
MAR03178 | FAD + heptadecanoyl-CoA -> (2E)-heptadecenoyl-CoA + FADH2 | mitochondria | 1.3.8.7, 1.3.8.8, 1.3.8.9, 1.3.99.- | V3C99_001197 or V3C99_013637 | -
MAR03179 | (2E)-heptadecenoyl-CoA + H2O -> 3-hydroxyheptadecanoyl-CoA | mitochondria | 4.2.1.17 | V3C99_005832 | -
MAR03180 | 3-hydroxyheptadecanoyl-CoA + NAD+ -> 3-oxoheptadecanoyl-CoA + H+ + NADH | mitochondria | 1.1.1.35, 1.1.1.211 | (V3C99_014647 or V3C99_018939) and V3C99_005832 and V3C99_009075 | -
MAR03181 | 3-oxoheptadecanoyl-CoA + CoA -> acetyl-CoA + pentadecanoyl-CoA | mitochondria | 2.3.1.16, 1.1.1.211 | V3C99_000507 and V3C99_002456 and V3C99_005832 | -
MAR03182 | FAD + pentadecanoyl-CoA -> (2E)-pentadecenoyl-CoA + FADH2 | mitochondria | 1.3.8.7, 1.3.8.8, 1.3.8.9, 1.3.99.- | V3C99_001197 or V3C99_013637 | -
MAR03183 | (2E)-pentadecenoyl-CoA + H2O -> 3-hydroxypentadecanoyl-CoA | mitochondria | 4.2.1.17 | V3C99_005832 | -
MAR03184 | 3-hydroxypentadecanoyl-CoA + NAD+ -> 3-oxopentadecanoyl-CoA + H+ + NADH | mitochondria | 1.1.1.35, 1.1.1.211 | (V3C99_014647 or V3C99_018939) and V3C99_005832 and V3C99_009075 | -
MAR03185 | 3-oxopentadecanoyl-CoA + CoA -> acetyl-CoA + tridecanoyl-CoA | mitochondria | 2.3.1.16, 1.1.1.211 | V3C99_000507 and V3C99_002456 and V3C99_005832 | -
MAR03186 | FAD + tridecanoyl-CoA -> (2E)-tridecenoyl-CoA + FADH2 | mitochondria | 1.3.8.7, 1.3.8.8, 1.3.8.9, 1.3.99.- | V3C99_001197 or V3C99_013637 | -
MAR03187 | (2E)-tridecenoyl-CoA + H2O -> 3-hydroxytridecanoyl-CoA | mitochondria | 4.2.1.17 | V3C99_005832 | -
MAR03188 | 3-hydroxytridecanoyl-CoA + NAD+ -> 3-oxotridecanoyl-CoA + H+ + NADH | mitochondria | 1.1.1.35, 1.1.1.211 | (V3C99_014647 or V3C99_018939) and V3C99_005832 and V3C99_009075 | -
MAR03189 | 3-oxotridecanoyl-CoA + CoA -> acetyl-CoA + undecanoyl-CoA | mitochondria | 2.3.1.16, 1.1.1.211 | V3C99_000507 and V3C99_002456 and V3C99_005832 | -
MAR03190 | FAD + undecanoyl-CoA -> (2E)-undecenoyl-CoA + FADH2 | mitochondria | 1.3.8.7, 1.3.99.- | V3C99_013637 | -
MAR03191 | (2E)-undecenoyl-CoA + H2O -> 3-hydroxyundecanoyl-CoA | mitochondria | 4.2.1.17 | V3C99_004001 or V3C99_005832 | -
MAR03192 | 3-hydroxyundecanoyl-CoA + NAD+ -> 3-oxoundecanoyl-CoA + H+ + NADH | mitochondria | 1.1.1.35, 1.1.1.211 | (V3C99_014647 or V3C99_018939) and V3C99_005832 and V3C99_009075 | -
MAR03193 | 3-oxoundecanoyl-CoA + CoA -> acetyl-CoA + nonanoyl-CoA | mitochondria | 2.3.1.16, 1.1.1.211 | V3C99_000507 and V3C99_002456 and V3C99_005832 | -
MAR03194 | FAD + nonanoyl-CoA -> (2E)-nonenoyl-CoA + FADH2 | mitochondria | 1.3.8.7, 1.3.99.- | V3C99_013637 | -
MAR03195 | (2E)-nonenoyl-CoA + H2O -> 3-hydroxynonanoyl-CoA | mitochondria | 4.2.1.17 | V3C99_004001 or V3C99_005832 | -
MAR03196 | 3-hydroxynonanoyl-CoA + NAD+ -> 3-oxononanoyl-CoA + H+ + NADH | mitochondria | 1.1.1.35, 1.1.1.211 | (V3C99_014647 or V3C99_018939) and V3C99_005832 and V3C99_009075 | -
MAR03197 | 3-oxononanoyl-CoA + CoA -> acetyl-CoA + heptanoyl-CoA | mitochondria | 2.3.1.16, 1.1.1.211 | V3C99_000507 and V3C99_002456 and V3C99_005832 | -
MAR03198 | FAD + heptanoyl-CoA -> (2E)-heptenoyl-CoA + FADH2 | mitochondria | 1.3.8.7, 1.3.99.- | V3C99_013637 | -
MAR03199 | (2E)-heptenoyl-CoA + H2O -> 3-hydroxyheptanoyl-CoA | mitochondria | 4.2.1.17 | V3C99_004001 or V3C99_005832 | -
MAR03200 | 3-hydroxyheptanoyl-CoA + NAD+ -> 3-oxoheptanoyl-CoA + H+ + NADH | mitochondria | 1.1.1.35, 1.1.1.211 | (V3C99_014647 or V3C99_018939) and V3C99_005832 and V3C99_009075 | -
MAR03201 | 3-oxoheptanoyl-CoA + CoA -> acetyl-CoA + pentanoyl-CoA | mitochondria | 2.3.1.16, 1.1.1.211 | V3C99_000507 and V3C99_002456 and V3C99_005832 | -
MAR03202 | FAD + pentanoyl-CoA -> (2E)-pentenoyl-CoA + FADH2 | mitochondria | 1.3.8.5 | V3C99_014905 | -
MAR03203 | (2E)-pentenoyl-CoA + H2O -> 3-hydroxypentanoyl-CoA | mitochondria | 4.2.1.17 | V3C99_004001 | -
MAR03204 | 3-hydroxypentanoyl-CoA + NAD+ -> 3-oxopentanoyl-CoA + H+ + NADH | mitochondria | 1.1.1.35, 1.1.1.211 | (V3C99_014647 or V3C99_018939) and V3C99_005832 and V3C99_009075 | -
acetyl-CoA:propanoyl-CoA 2-C-acetyltransferase | 3-oxopentanoyl-CoA + CoA -> acetyl-CoA + propanoyl-CoA | mitochondria | 2.3.1.16, 1.1.1.211 | V3C99_000507 and V3C99_002456 and V3C99_005832 | -
MAR03396 | (10Z)-heptadecenoyl-CoA + 7 CoA + 6 FAD + 7 H2O + 7 NAD+ -> 7 acetyl-CoA + 6 FADH2 + 7 H+ + 7 NADH + propanoyl-CoA | mitochondria | - | - | -
MAR03397 | 9-heptadecenoyl-CoA + 7 CoA + 6 FAD + 7 H2O + 7 NAD+ -> 7 acetyl-CoA + 6 FADH2 + 7 H+ + 7 NADH + propanoyl-CoA | mitochondria | - | - | -